PIGM: predicted functional interactions
Reactome functional interaction network. Organism: Homo sapiens.

- PIGM has a predicted functional interaction (classifier score) with PIGB (0.94), PIGC (0.89), PIGH (0.93), PIGP (0.93), PIGV (0.90), PIGZ (0.94).